# Cobalamin transport and metabolism - Sphaerotilus sulfidivorans
KEGG pathway snn04980
Organism: Sphaerotilus sulfidivorans (Prokaryotes > Bacteria > Betaproteobacteria > Sphaerotilus)
The steps and any description are KEGG's general ones. This genome's genes are matched to them by orthology.
Class: Organismal Systems > Digestive system

## Interactions and regulation (reference wiring, genes placed by orthology)
EWH46_12810 [MMAB] activates Cob(II)alamin by binding.
Cobamide coenzyme activates EWH46_11645 [MUT].
Cobamide coenzyme binds meaB.
meaB binds EWH46_11645 [MUT].

## Genes
EWH46_12810: cob(I)yrinic acid a,c-diamide adenosyltransferase [K00798; EC 2.5.1.17]
meaB (EWH46_11635): methylmalonyl Co-A mutase-associated GTPase MeaB [K07588; EC 3.6.5.-]
EWH46_11645: methylmalonyl-CoA mutase [K01847; EC 5.4.99.2]
metH (EWH46_04705): methionine synthase [K00548; EC 2.1.1.13]
EWH46_04710: 5-methyltetrahydrofolate--homocysteine methyltransferase [K00548; EC 2.1.1.13]
